Organism: Rattus norvegicus (translated from human by orthology)
Evidence: text mining, prediction, high-throughput screens or automatic expansion of pathway diagrams; not curated as such by hand

Text-mined or predicted regulation:
A6JAL2 acts on [this gene product] [RLIMS-P; PMID 22232548]
A6JAL5 acts on [this gene product] [RLIMS-P; PMID 22232548]
Csnk1e acts on [this gene product] [NetworKIN; PMID 17570479]
ENSRNOG00000069479 acts on [this gene product] [RLIMS-P; PMID 22232548]
Klk1b3 acts on [this gene product] [RLIMS-P; PMID 22232548]
Klk1c12 acts on [this gene product] [RLIMS-P; PMID 22232548]
Klk1c2 acts on [this gene product] [RLIMS-P; PMID 22232548]
Klk1c3 acts on [this gene product] [RLIMS-P; PMID 22232548]
Klk1c4 acts on [this gene product] [RLIMS-P; PMID 22232548]
Klk1c6 acts on [this gene product] [RLIMS-P; PMID 22232548]
Klk1c9 acts on [this gene product] [RLIMS-P; PMID 22232548]
Klk5l1 acts on [this gene product] [RLIMS-P; PMID 22232548]
A6HC66 induces transcription of [this gene product] [ExTRI; PMID 17592963]
A6JXQ0 induces transcription of [this gene product] [ExTRI; PMID 22986745]
Bcl11b induces transcription of [this gene product] [ExTRI; PMID 8623933]
E2f4 regulates transcription of [this gene product] [HTRIdb, PAZAR, DoRothEA confidence D; PMID 17531812]
Elf4 induces transcription of [this gene product] [ExTRI; PMID 17592963]
Irf1 induces transcription of [this gene product] [ExTRI; PMID 10557076]
Irf2 induces transcription of [this gene product] [ExTRI; PMID 10557076]
Sp1 (Transcription factor Sp1) induces transcription of [this gene product] [ExTRI; PMID 7553870]
Ttf1 induces transcription of [this gene product] [ExTRI; PMID 12615069]
Transcription factors without a cited paper, each regulates transcription of [this gene product]: A0A0G2K331, A0A8I5ZW83, A6IXY6, A6JXS1, Cdx2, Gata6, Klf6 [ReMap, DoRothEA confidence D]; A0A8I5ZMQ8, Egr1, Esr1, Ets1, Fos, Foxa1, Foxp1, Gata3, Hnf4a, Mitf, Prdm14, Tfap2c [PAZAR, DoRothEA confidence D]; Gata1 [ENCODE-proximal]; Klf5 [ARACNe-GTEx, ReMap, DoRothEA confidence C]; Tp53 [RegNetwork, TRED, DoRothEA confidence D]

Target: Lgals3
Identifier: A0A8I6ATC2